eugenol and isoeugenol biosynthesis

Organism: Carica papaya
Source: PapayaCyc enzyme list, placed on PMN pathways by enzyme name (computationally predicted pathway/genome database)

Identifier: PWY-5859
Pathway class: Cinnamate Biosynthesis
Linked pathways: coniferyl alcohol -> phenylpropanoid biosynthesis
Evidence in the reference record: computational

Summary (from the reference record of this pathway):
Eugenol and isoeugenol are scent volatiles of the phenylpropene type that plants emit as attractants and in defense. The phenylpropenes have a phenyl ring with a propenyl side chain derived from coumaryl, coniferyl and sinapyl alcohol which precursors of the lignin biosynthetic pathway [PMID 17912370]. Eugenol has been in the forefront of the spice trade since ancient times, the food-preserving and analgesic properties of eugenol-rich clove has led discoveries of new nations and trade routes. The characteristic scent of basil plant is due to the volatile eugenol, produced by the enzyme eugenol synthase [PMID 17912370]. The antimicrobial properties of neutrophils are shown to be inhibited by eugenol [PMID 18215676]. Different plants emit them in combinations of varying amounts which imparts the distinctive aromas of flowers, in Clarkia the flowers emit an equal mixture of eugenol and isogenol giving them strong scents [PMID 18208524] and in Petunia the flowers emit more isoeugenol and small amounts of eugenol having odor similar to freshly cut herbs. The emission of these scent volatiles are diurnal in Petunia, the maximum being at midnight [PMID 17241449].

Steps:
1. coniferyl alcohol + acetyl-CoA => coniferyl acetate + coenzyme A (EC 2.3.1.224; RXN-9244)
   enzyme: coniferyl alcohol acetyltransferase, encoded by EVM.TU.SUPERCONTIG_918.1, evm.TU.contig_45264, evm.TU.contig_46911, evm.TU.contig_47013
2. coniferyl acetate + NADPH => isoeugenol + acetate + NADP+ (EC 1.1.1.319; RXN-9246)
   enzyme: Cb-isoeugenol synthase, encoded by EVM.TU.SUPERCONTIG_37.68
3. coniferyl acetate + NADPH => eugenol + acetate + NADP+ (EC 1.1.1.318; RXN-9245)
   enzyme: eugenol synthase, encoded by EVM.TU.SUPERCONTIG_244.1
   enzyme: Eugenol synthase, encoded by EVM.TU.SUPERCONTIG_6.140
   follows step 1

Genes (7): EVM.TU.SUPERCONTIG_918.1, evm.TU.contig_45264, evm.TU.contig_46911, evm.TU.contig_47013, EVM.TU.SUPERCONTIG_37.68, EVM.TU.SUPERCONTIG_244.1, EVM.TU.SUPERCONTIG_6.140
